Amino sugar and nucleotide sugar metabolism - Xenorhabdus griffiniae
KEGG pathway xgr00520
Organism: Xenorhabdus griffiniae (Prokaryotes > Bacteria > Enterobacteria > Xenorhabdus)
The steps and any description are KEGG's general ones. This genome's genes are matched to them by orthology.
Only part of this genome's gene assignments is listed here.
Class: Metabolism > Glycan biosynthesis and metabolism

## UDP-MurNAc biosynthesis, Fru-6P => UDP-MurNAc (module M00995, complete in this genome)
1) D-Fructose 6-phosphate => D-Glucosamine 6-phosphate. L-Glutamine + D-Fructose 6-phosphate <=> L-Glutamate + D-Glucosamine 6-phosphate (R00768, EC 2.6.1.16). Catalysed by glutamine---fructose-6-phosphate transaminase (isomerizing): glmS (QL128_00075).
2) D-Glucosamine 6-phosphate <=> alpha-D-Glucosamine 1-phosphate. alpha-D-Glucosamine 1-phosphate <=> D-Glucosamine 6-phosphate (R02060, EC 5.4.2.10). Catalysed by phosphoglucosamine mutase: glmM (QL128_19145).
3) alpha-D-Glucosamine 1-phosphate => N-Acetyl-alpha-D-glucosamine 1-phosphate. Acetyl-CoA + alpha-D-Glucosamine 1-phosphate <=> CoA + N-Acetyl-alpha-D-glucosamine 1-phosphate (R05332, EC 2.3.1.157). Catalysed by bifunctional UDP-N-acetylglucosamine pyrophosphorylase / glucosamine-1-phosphate N-acetyltransferase: glmU (QL128_00080).
4) N-Acetyl-alpha-D-glucosamine 1-phosphate => UDP-N-acetyl-alpha-D-glucosamine. UTP + N-Acetyl-alpha-D-glucosamine 1-phosphate <=> Diphosphate + UDP-N-acetyl-alpha-D-glucosamine (R00416, EC 2.7.7.23). Catalysed by bifunctional UDP-N-acetylglucosamine pyrophosphorylase / glucosamine-1-phosphate N-acetyltransferase: glmU.
5) UDP-N-acetyl-alpha-D-glucosamine => UDP-N-acetyl-3-(1-carboxyvinyl)-D-glucosamine. Phosphoenolpyruvate + UDP-N-acetyl-alpha-D-glucosamine <=> UDP-N-acetyl-3-(1-carboxyvinyl)-D-glucosamine + Orthophosphate (R00660, EC 2.5.1.7). Catalysed by UDP-N-acetylglucosamine 1-carboxyvinyltransferase: murA (QL128_02445), QL128_18205.
6) UDP-N-acetyl-3-(1-carboxyvinyl)-D-glucosamine => UDP-N-acetylmuramate. UDP-N-acetylmuramate + NAD+ <=> UDP-N-acetyl-3-(1-carboxyvinyl)-D-glucosamine + NADH + H+ (R03191, EC 1.3.1.98). Catalysed by UDP-N-acetylmuramate dehydrogenase: murB (QL128_20080). Alternatively: UDP-N-acetylmuramate + NADP+ <=> UDP-N-acetyl-3-(1-carboxyvinyl)-D-glucosamine + NADPH + H+ (R03192, EC 1.3.1.98). Catalysed by UDP-N-acetylmuramate dehydrogenase: murB.

## UDP-Glc biosynthesis, Glc => UDP-Glc (module M00549, complete in this genome)
1) alpha-D-Glucose => alpha-D-Glucose 6-phosphate. ATP + alpha-D-Glucose <=> ADP + alpha-D-Glucose 6-phosphate (R01786, EC 2.7.1.2). Catalysed by glucokinase: glk (QL128_03500).
2) alpha-D-Glucose 6-phosphate <=> D-Glucose 1-phosphate. D-Glucose 1-phosphate <=> alpha-D-Glucose 6-phosphate (R00959, EC 5.4.2.2). Catalysed by phosphoglucomutase: pgm (QL128_13455).
3) D-Glucose 1-phosphate <=> UDP-glucose. UTP + D-Glucose 1-phosphate <=> Diphosphate + UDP-glucose (R00289, EC 2.7.7.9). Catalysed by UTP--glucose-1-phosphate uridylyltransferase: galU (QL128_09795).

## UDP-Gal biosynthesis, Gal => UDP-Gal (module M00554, complete in this genome)
1) alpha-D-Galactose => alpha-D-Galactose 1-phosphate. ATP + alpha-D-Galactose <=> ADP + alpha-D-Galactose 1-phosphate (R01092, EC 2.7.1.6). Catalysed by galactokinase: galK (QL128_04150).
2) alpha-D-Galactose 1-phosphate <=> UDP-alpha-D-galactose. UDP-glucose + alpha-D-Galactose 1-phosphate <=> D-Glucose 1-phosphate + UDP-alpha-D-galactose (R00955, EC 2.7.7.12). Catalysed by UDPglucose--hexose-1-phosphate uridylyltransferase: QL128_04155.

## UDP-GlcA/GalA biosynthesis, UDP-Glc => UDP-GlcA => UDP-GalA (module M00999, complete in this genome)
1) UDP-glucose => UDP-glucuronate. UDP-glucose + H2O + 2 NAD+ <=> UDP-glucuronate + 2 NADH + 2 H+ (R00286, EC 1.1.1.22). Catalysed by UDPglucose 6-dehydrogenase: QL128_09800.
2) UDP-glucuronate <=> UDP-D-galacturonate (R01385, EC 5.1.3.6). Catalysed by UDP-glucuronate 4-epimerase: QL128_09805.

## Further reactions
  1,6-Anhydro-N-acetyl-beta-muramate => N-Acetylmuramic acid 6-phosphate. ATP + 1,6-Anhydro-N-acetyl-beta-muramate + H2O <=> ADP + N-Acetylmuramic acid 6-phosphate (R12755, EC 2.7.1.170). Catalysed by anhydro-N-acetylmuramic acid kinase: anmK (QL128_09455).
  D-Fructose 6-phosphate <=> D-Mannose 6-phosphate. D-Mannose 6-phosphate <=> D-Fructose 6-phosphate (R00772, EC 5.3.1.8). Catalysed by mannose-6-phosphate isomerase: manA (QL128_10090).
  UDP-glucose <=> UDP-alpha-D-galactose (R00291, EC 5.1.3.2). Catalysed by UDP-glucose 4-epimerase: galE (QL128_04160).
  D-Glucosamine 6-phosphate => D-Fructose 6-phosphate. D-Glucosamine 6-phosphate + H2O <=> D-Fructose 6-phosphate + Ammonia (R00765, EC 3.5.99.6). Catalysed by glucosamine-6-phosphate deaminase: nagB (QL128_13570).
  UDP-N-acetyl-alpha-D-glucosamine <=> UDP-N-acetyl-D-mannosamine (R00420, EC 5.1.3.14). Catalysed by UDP-N-acetylglucosamine 2-epimerase (non-hydrolysing): wecB (QL128_19705).
  N-Acetyl-D-glucosamine 6-phosphate => D-Glucosamine 6-phosphate. N-Acetyl-D-glucosamine 6-phosphate + H2O <=> D-Glucosamine 6-phosphate + Acetate (R02059, EC 3.5.1.25). Catalysed by N-acetylglucosamine-6-phosphate deacetylase: nagA (QL128_13575).
  N-Acetyl-D-glucosamine => N-Acetyl-D-glucosamine 6-phosphate. Protein N(pi)-phospho-L-histidine + N-Acetyl-D-glucosamine <=> Protein histidine + N-Acetyl-D-glucosamine 6-phosphate (R05199, EC 2.7.1.193). Catalysed by sugar PTS system EIIA component: crr (QL128_06615); N-acetylglucosamine PTS system EIICBA or EIICB component: nagE (QL128_13565).
  Chitobiose => N-Acetyl-D-glucosamine. Chitobiose + H2O <=> 2 N-Acetyl-D-glucosamine (R00022, EC 3.2.1.52). Catalysed by beta-N-acetylhexosaminidase: nagZ (QL128_07695); hexosaminidase: QL128_13555.
  N-Acetylmuramic acid 6-phosphate <=> N-Acetyl-D-glucosamine 6-phosphate. (R)-Lactate + N-Acetyl-D-glucosamine 6-phosphate <=> N-Acetylmuramic acid 6-phosphate + H2O (R08555, EC 4.2.1.126). Catalysed by N-acetylmuramic acid 6-phosphate etherase: murQ (QL128_01595).
  N-Acetylmuramate => N-Acetylmuramic acid 6-phosphate. N-Acetylmuramate + Protein N(pi)-phospho-L-histidine <=> N-Acetylmuramic acid 6-phosphate + Protein histidine (R08559, EC 2.7.1.192). Catalysed by sugar PTS system EIIA component: crr; N-acetylmuramic acid PTS system EIICB component: murP (QL128_01590).
  alpha-D-Glucose 6-phosphate <=> beta-D-Fructose 6-phosphate (R02740, EC 5.3.1.9). Catalysed by glucose-6-phosphate isomerase: pgi (QL128_03380).
  alpha-D-Glucose 6-phosphate <=> D-Fructose 6-phosphate (R13199, EC 5.3.1.9). Catalysed by glucose-6-phosphate isomerase: pgi.
  D-Glucose 1-phosphate => dTDP-glucose. dTTP + D-Glucose 1-phosphate <=> Diphosphate + dTDP-glucose (R02328, EC 2.7.7.24). Catalysed by glucose-1-phosphate thymidylyltransferase: rfbA (QL128_19690).
  D-Mannose => D-Mannose 6-phosphate. Protein N(pi)-phospho-L-histidine + D-Mannose <=> Protein histidine + D-Mannose 6-phosphate (R02630, EC 2.7.1.191). Catalysed by mannose PTS system EIIAB component: manX (QL128_08170).
  D-Fructose => D-Fructose 6-phosphate. ATP + D-Fructose <=> ADP + D-Fructose 6-phosphate (R00760, EC 2.7.1.4). Catalysed by fructokinase: mak (QL128_17170).
  D-Glucose => alpha-D-Glucose 6-phosphate. Protein N(pi)-phospho-L-histidine + D-Glucose <=> Protein histidine + alpha-D-Glucose 6-phosphate (R02738, EC 2.7.1.199). Catalysed by sugar PTS system EIIA component: crr.
  N-Acetyl-D-galactosamine => N-Acetyl-D-galactosamine 6-phosphate. N-Acetyl-D-galactosamine + Protein N(pi)-phospho-L-histidine <=> N-Acetyl-D-galactosamine 6-phosphate + Protein histidine (R08366, EC 2.7.1.-). Catalysed by N-acetylgalactosamine PTS system EIIA component: agaF (QL128_06760); N-acetylgalactosamine PTS system EIIB component: agaV (QL128_06745); N-acetylgalactosamine PTS system EIIC component: agaW (QL128_06750); N-acetylgalactosamine PTS system EIID component: QL128_06755.
  D-Galactosamine => D-Galactosamine 6-phosphate. D-Galactosamine + Protein N(pi)-phospho-L-histidine <=> D-Galactosamine 6-phosphate + Protein histidine (R08367, EC 2.7.1.-). Catalysed by N-acetylgalactosamine PTS system EIIA component: agaF.

## Modules complete in this genome
  UDP-Glc biosynthesis, Glc => UDP-Glc (M00549)
  UDP-Gal biosynthesis, Gal => UDP-Gal (M00554)
  UDP-GlcNAc biosynthesis, prokaryotes, Fru-6P => UDP-GlcNAc (M00909)
  UDP-MurNAc biosynthesis, Fru-6P => UDP-MurNAc (M00995)
  UDP-GlcA/GalA biosynthesis, UDP-Glc => UDP-GlcA => UDP-GalA (M00999)
